# Lipid metabolism > fatty acid biosynthesis > citrate shuttle > cytosolic NAD-dependent malate dehydrogenase

Organism: Schrenkiella parvula
Source: MapMan bin assignment (PLAZA 5.0)

Genes assigned to this bin (3):
- Sp1g03230
- Sp6g18470
- Sp2g08140

Identifier: 5.1.1.3
Parent bin: Lipid metabolism > fatty acid biosynthesis > citrate shuttle
